A KEGG organism pathway
Organism: Ursus maritimus (polar bear) (Eukaryotes > Animals > Mammals > Carnivora)
The steps and any description are KEGG's general ones. This genome's genes are matched to them by orthology.

Interactions and regulation (reference wiring, genes placed by orthology)
  Key: -> activation, -| inhibition, => induced expression, =| repressed expression, --- binding, -+- dissociation, ..> indirect effect, -/- lost interaction, ... state change.
  Calcium cation -> CALM3 group (CALM3, CALM1, CALM2, CALML3, CALML4, CALML6, 103676238 [CALM])
  CALM3 group -> MYLK4 group (MYLK4, MYLK3, MYLK2, MYLK)
  MYLK4 group -> MYL6B/MYL6/MYL9 (phosphorylation)
  AGT -> AGTR1
  AGTR1 -> GNAQ/GNA11; GNA12/GNA13
  GNAQ/GNA11 -> PLA2G12A group (PLA2G12A, PLA2G2D, PLA2G5, PLA2G2C, PLA2G2F, PLA2G12B, PLA2G1B, PLA2G3, PLA2G4A, PLA2G4E, PLA2G4F, PLA2G4D, PLA2G6, 103666596 [PLA2G], 103668617 [PLA2G]); PLCB1 group (PLCB1, PLCB4, PLCB3, 103673552 [PLCB], 121099746 [PLCB])
  PLA2G12A group -> Arachidonate
  PLCB1 group -> D-myo-Inositol 1,4,5-trisphosphate; Diacylglycerol
  D-myo-Inositol 1,4,5-trisphosphate -> ITPR1/ITPR2/ITPR3
  Diacylglycerol -> PRKCA group (PRKCA, PRKCB, PRKCG, PRKCD, PRKCE, PRKCH, PRKCQ)
  PRKCA group -> ARAF/BRAF/RAF1
  ARAF/BRAF/RAF1 -> MAP2K1/MAP2K2 (phosphorylation)
  MAP2K1/MAP2K2 -> MAPK3/MAPK1 (phosphorylation)
  MAPK3/MAPK1 -> CALD1 (phosphorylation)
  GNA12/GNA13 -> AVPR1A group (AVPR1A, AVPR1B, 103680475 [AVPR1B], 103680927 [AVPR1B], 103680928 [AVPR1B]); ARHGEF12 group (ARHGEF12, ARHGEF1, ARHGEF11, 103680455 [ARHGEF11], 103680621 [ARHGEF11], 103680778 [ARHGEF11], 121104344 [ARHGEF11])
  AVPR1A group -> GNAQ/GNA11
  ARHGEF12 group -> RHOA
  RHOA -> ROCK1/ROCK2
  ROCK1/ROCK2 -| PPP1CC group (PPP1CC, PPP1CB, PPP1CA, PPP1R12A, PPP1R12B, PPP1R12C, 103657720 [PPP1R12B])
  PPP1CC group -| MYL6B/MYL6/MYL9 (dephosphorylation)
  L-Noradrenaline -> ADRA1A/ADRA1B/ADRA1D
  ADRA1A/ADRA1B/ADRA1D -> GNAQ/GNA11; GNA12/GNA13
  20-HETE -| KCNMA1 group (KCNMA1, KCNU1, KCNMB1, KCNMB2, KCNMB3, KCNMB4)
  the complex of MYL6B/MYL6/MYL9 + MYH14 group (MYH14, MYH10, MYH11, MYH9) --- ACTA2/ACTG2
  EDN1/EDN2/103670960 [EDN3] -> EDNRA
  EDNRA -> GNAQ/GNA11; GNA12/GNA13
  AVP -> AVPR1A group
  Adenosine -> ADORA2A/ADORA2B
  ADORA2A/ADORA2B -> 103670935 [GNAS]/103670936 [GNAS]
  103670935 [GNAS]/103670936 [GNAS] -> ADCY1 group (ADCY1, ADCY2, ADCY3, ADCY4, ADCY5, ADCY6, ADCY7, ADCY8, ADCY9)
  ADCY1 group -> 3',5'-Cyclic AMP
  3',5'-Cyclic AMP -> PRKACB/PRKACA
  PRKACB/PRKACA -> KCNMA1 group
  PRKACB/PRKACA -| MYLK4 group; ITPR1/ITPR2/ITPR3
  PPP1R14A -| PPP1CC group
  103679379 [CALC]/103679400 [CALC]/103682377 [CALC] -> CALCRL group (CALCRL, RAMP1, RAMP2, RAMP3)
  CALCRL group -> 103670935 [GNAS]/103670936 [GNAS]
  ADM/ADM2 -> CALCRL group
  Prostaglandin I2 -> PTGIR
  PTGIR -> 103670935 [GNAS]/103670936 [GNAS]
  14,15-EET/11,12-EET/8,9-EET -> KCNMA1 group
  the complex of MYH14 group + MYL6B/MYL6/MYL9 -+- ACTA2/ACTG2
  NPPA -> NPR1
  NPR1 -> 3',5'-Cyclic GMP
  3',5'-Cyclic GMP -> PRKG1
  PRKG1 -> KCNMA1 group; PPP1CC group
  PRKG1 -> IRAG1 (phosphorylation)
  IRAG1 -| ITPR1/ITPR2/ITPR3
  NPPB -> NPR1
  NPPC -> NPR2
  Nitric oxide -> GUCY1A1 group (GUCY1A1, GUCY1A2, GUCY1B1, 103677696 [GUCY1B])
  GUCY1A1 group -> 3',5'-Cyclic GMP

Genes
  IRAG1 (103656392): inositol 1,4,5-triphosphate receptor associated 1 isoform X2 [K12337]
  ADM (103656397): pro-adrenomedullin isoform X1 [K12333]
  AVPR1A (103656824): vasopressin V1a receptor [K04226]
  KCNMB4 (103656975): calcium-activated potassium channel subunit beta-4 [K04941]
  CALM3 (103657204): calmodulin-3 [K02183]
  PTGIR (103657205): prostacyclin receptor [K04263]
  MYH14 (103657269): myosin-14 [K10352]
  103657720: protein phosphatase 1 regulatory subunit 12B [K12329]
  PPP1R12B (103657721): protein phosphatase 1 regulatory subunit 12B isoform X1 [K12329]
  CACNA1S (103657769): voltage-dependent L-type calcium channel subunit alpha-1S [K04857]
  MAPK3 (103657827): mitogen-activated protein kinase 3 isoform X1 [K04371; EC 2.7.11.24]
  EDNRA (103658004): endothelin-1 receptor [K04197]
  GUCY1A1 (103658044): guanylate cyclase soluble subunit alpha-1 isoform X1 [K12318; EC 4.6.1.2]
  GUCY1B1 (103658045): guanylate cyclase soluble subunit beta-1 isoform X1 [K12319; EC 4.6.1.2]
  ADORA2B (103658552): adenosine receptor A2b [K04267]
  KCNU1 (103659141): potassium channel subfamily U member 1 [K05274]
  CALCRL (103659658): calcitonin gene-related peptide type 1 receptor [K04577]
  ROCK2 (103660117): rho-associated protein kinase 2 [K17388; EC 2.7.11.39]
  MYH10 (103660494): myosin-10 [K10352]
  PPP1R14A (103661062): protein phosphatase 1 regulatory subunit 14A isoform X1 [K12328]
  PPP1CC (103661277): serine/threonine-protein phosphatase PP1-gamma catalytic subunit [K06269; EC 3.1.3.16]
  ADCY8 (103661704): adenylate cyclase type 8 [K08048; EC 4.6.1.1]
  PLA2G12A (103661738): group XIIA secretory phospholipase A2 isoform X1 [K01047; EC 3.1.1.4]
  AGT (103661870): angiotensinogen [K09821]
  ACTA2 (103661931): actin, aortic smooth muscle [K12313]
  PRKG1 (103661993): cGMP-dependent protein kinase 1 isoform X1 [K07376; EC 2.7.11.12]
  GUCY1A2 (103662433): LOW QUALITY PROTEIN: guanylate cyclase soluble subunit alpha-2 [K12318; EC 4.6.1.2]
  ARHGEF12 (103662491): rho guanine nucleotide exchange factor 12 isoform X1 [K07532]
  RAMP1 (103662625): receptor activity-modifying protein 1 [K08447]
  ROCK1 (103662842): rho-associated protein kinase 1 isoform X3 [K04514; EC 2.7.11.39]
  NPPC (103662848): C-type natriuretic peptide [K12336]
  PRKACB (103662972): cAMP-dependent protein kinase catalytic subunit beta isoform X1 [K04345; EC 2.7.11.11]
  GNAQ (103663281): guanine nucleotide-binding protein G(q) subunit alpha [K04634]
  ARAF (103664348): serine/threonine-protein kinase A-Raf [K08845; EC 2.7.11.1]
  KCNMB1 (103664498): calcium-activated potassium channel subunit beta-1 [K04937]
  ADRA1B (103664794): alpha-1B adrenergic receptor [K04136]
  EDN1 (103664910): endothelin-1 [K16366]
  MYLK4 (103665161): myosin light chain kinase family member 4 [K00907; EC 2.7.11.18]
  ITPR2 (103665275): inositol 1,4,5-trisphosphate receptor type 2 [K04959]
  ITPR3 (103665553): inositol 1,4,5-trisphosphate receptor type 3 [K04960]
  GNA13 (103665670): guanine nucleotide-binding protein subunit alpha-13 [K04639]
  PRKCA (103665907): protein kinase C alpha type isoform X1 [K02677; EC 2.7.11.13]
  PLA2G2D (103666594): group IID secretory phospholipase A2 [K01047; EC 3.1.1.4]
  PLA2G5 (103666595): phospholipase A2 group V [K01047; EC 3.1.1.4]
  103666596: group IIE secretory phospholipase A2 [K01047; EC 3.1.1.4]
  PLA2G2C (103666807): putative inactive group IIC secretory phospholipase A2 [K01047; EC 3.1.1.4]
  PLA2G2F (103666808): group IIF secretory phospholipase A2 [K01047; EC 3.1.1.4]
  NPPB (103666858): natriuretic peptides B [K12335]
  NPPA (103666859): natriuretic peptides A [K12334]
  NPR2 (103667090): atrial natriuretic peptide receptor 2 isoform X1 [K12324; EC 4.6.1.2]
  CACNA1F (103667625): voltage-dependent L-type calcium channel subunit alpha-1F isoform X1 [K04853]
  PLA2G12B (103667814): group XIIB secretory phospholipase A2-like protein isoform X1 [K01047; EC 3.1.1.4]
  KCNMA1 (103668030): calcium-activated potassium channel subunit alpha-1 [K04936]
  ADCY9 (103668547): adenylate cyclase type 9 [K08049; EC 4.6.1.1]
  103668617: group 10 secretory phospholipase A2 [K01047; EC 3.1.1.4]
  PLA2G4A (103668635): cytosolic phospholipase A2 isoform X1 [K16342; EC 3.1.1.4]
  ARHGEF11 (103668671): rho guanine nucleotide exchange factor 11 [K12331]
  NPR1 (103668723): atrial natriuretic peptide receptor 1 isoform X1 [K12323; EC 4.6.1.2]
  MYH11 (103668838): myosin-11 [K10352]
  PRKCB (103668895): LOW QUALITY PROTEIN: protein kinase C beta type [K19662; EC 2.7.11.13]
  BRAF (103669103): serine/threonine-protein kinase B-raf isoform X1 [K04365; EC 2.7.11.1]
  ADORA2A (103669201): adenosine receptor A2a [K04266]
  MAPK1 (103669286): mitogen-activated protein kinase 1 [K04371; EC 2.7.11.24]
  RAF1 (103669540): RAF proto-oncogene serine/threonine-protein kinase isoform X1 [K04366; EC 2.7.11.1]
  ITPR1 (103669597): inositol 1,4,5-trisphosphate receptor type 1 [K04958]
  MYL9 (103669791): myosin regulatory light polypeptide 9 [K12755]
  GNA12 (103669942): guanine nucleotide-binding protein subunit alpha-12 [K04346]
  CALM1 (103670304): calmodulin-1 isoform X1 [K02183]
  103670742: cytochrome P450 4A6 [K07425; EC 1.14.14.80]
  EDN2 (103670843): endothelin-2 [K16367]
  103670935: guanine nucleotide-binding protein G(s) subunit alpha [K04632]
  103670936: guanine nucleotide-binding protein G(s) subunit alpha [K04632]
  103670960: endothelin-3 [K05227]
  AVPR1B (103671018): vasopressin V1b receptor [K04227]
  PRKCE (103671225): protein kinase C epsilon type [K18050; EC 2.7.11.13]
  CALM2 (103671240): calmodulin-2 [K02183]
  ACTG2 (103671396): actin, gamma-enteric smooth muscle [K12315]
  ADCY3 (103671685): adenylate cyclase type 3 [K08043; EC 4.6.1.1]
  PPP1CB (103671909): serine/threonine-protein phosphatase PP1-beta catalytic subunit [K06269; EC 3.1.3.16]
  PRKCH (103672479): protein kinase C eta type isoform X1 [K18051; EC 2.7.11.13]
  RAMP2 (103672628): receptor activity-modifying protein 2 [K08448]
  PRKCG (103672914): protein kinase C gamma type [K19663; EC 2.7.11.13]
  ADRA1A (103673285): alpha-1A adrenergic receptor [K04135]
  PLA2G4E (103673432): cytosolic phospholipase A2 epsilon [K16342; EC 3.1.1.4]
  PLA2G4F (103673531): cytosolic phospholipase A2 zeta [K16342; EC 3.1.1.4]
  PLA2G4D (103673532): cytosolic phospholipase A2 delta [K16342; EC 3.1.1.4]
  103673552: 1-phosphatidylinositol 4,5-bisphosphate phosphodiesterase beta-2 [K05858; EC 3.1.4.11]
  MYLK3 (103673818): myosin light chain kinase 3 [K00907; EC 2.7.11.18]
  ADCY7 (103673916): adenylate cyclase type 7 isoform X1 [K08047; EC 4.6.1.1]
  ADM2 (103674111): protein ADM2 [K25343]
  MYLK2 (103674343): myosin light chain kinase 2, skeletal/cardiac muscle [K00907; EC 2.7.11.18]
  PLCB1 (103674425): 1-phosphatidylinositol 4,5-bisphosphate phosphodiesterase beta-1 isoform X1 [K05858; EC 3.1.4.11]
  PLCB4 (103674426): 1-phosphatidylinositol 4,5-bisphosphate phosphodiesterase beta-4 [K05858; EC 3.1.4.11]
  AVP (103674521): arginine vasopressin [K05242]
  ADRA1D (103674534): alpha-1D adrenergic receptor [K04137]
  RAMP3 (103674562): receptor activity-modifying protein 3 [K08449]
  ADCY1 (103674675): adenylate cyclase type 1 [K08041; EC 4.6.1.1]
  CACNA1D (103674739): voltage-dependent L-type calcium channel subunit alpha-1D isoform X1 [K04851]
  PRKCD (103674744): protein kinase C delta type isoform X1 [K06068; EC 2.7.11.13]
  RHOA (103674825): transforming protein RhoA [K04513]
  ADCY6 (103675618): adenylate cyclase type 6 [K08046; EC 4.6.1.1]
  CACNA1C (103675706): voltage-dependent L-type calcium channel subunit alpha-1C isoform X1 [K04850]
  KCNMB3 (103676126): calcium-activated potassium channel subunit beta-3 [K04939]
  KCNMB2 (103676128): calcium-activated potassium channel subunit beta-2 [K04938]
  103676238: calmodulin [K02183]
  CALML3 (103676239): calmodulin-like protein 3 [K02183]
  PRKCQ (103676251): protein kinase C theta type isoform X1 [K18052; EC 2.7.11.13]
  PLA2G6 (103676531): 85/88 kDa calcium-independent phospholipase A2 isoform X1 [K16343; EC 3.1.1.4]
  MYH9 (103676552): LOW QUALITY PROTEIN: myosin-9 [K10352]
  103677696: guanylate cyclase soluble subunit beta-2-like [K12319; EC 4.6.1.2]
  AGTR1 (103678133): type-1 angiotensin II receptor [K04166]
  CALD1 (103678258): caldesmon isoform X1 [K12327]
  PLA2G1B (103678328): phospholipase A2 [K01047; EC 3.1.1.4]
  MYLK (103678824): myosin light chain kinase, smooth muscle [K00907; EC 2.7.11.18]
  ADCY5 (103678826): adenylate cyclase type 5 [K08045; EC 4.6.1.1]
  CALML4 (103679049): calmodulin-like protein 4 isoform X3 [K02183]
  MAP2K1 (103679064): dual specificity mitogen-activated protein kinase kinase 1 [K04368; EC 2.7.12.2]
  ADCY2 (103679250): adenylate cyclase type 2 [K08042; EC 4.6.1.1]
  ADCY4 (103679331): adenylate cyclase type 4 isoform X2 [K08044; EC 4.6.1.1]
  103679379: calcitonin [K12332]
  103679400: calcitonin [K12332]
  PLCB3 (103679549): 1-phosphatidylinositol 4,5-bisphosphate phosphodiesterase beta-3 [K05858; EC 3.1.4.11]
  PPP1CA (103679611): serine/threonine-protein phosphatase PP1-alpha catalytic subunit [K06269; EC 3.1.3.16]
  ARHGEF1 (103680187): rho guanine nucleotide exchange factor 1 isoform X1 [K12330]
  PPP1R12C (103680310): protein phosphatase 1 regulatory subunit 12C isoform X1 [K17457]
  103680455: LOW QUALITY PROTEIN: rho guanine nucleotide exchange factor 11-like [K12331]
  103680475: LOW QUALITY PROTEIN: vasopressin V1b receptor-like [K04227]
  103680621: LOW QUALITY PROTEIN: rho guanine nucleotide exchange factor 11-like [K12331]
  103680778: LOW QUALITY PROTEIN: rho guanine nucleotide exchange factor 11-like [K12331]
  PPP1R12A (103680852): protein phosphatase 1 regulatory subunit 12A isoform X1 [K06270]
  103680927: LOW QUALITY PROTEIN: vasopressin V1b receptor-like [K04227]
  103680928: vasopressin V1b receptor-like [K04227]
  PLA2G3 (103681088): group 3 secretory phospholipase A2 [K01047; EC 3.1.1.4]
  GNA11 (103681813): guanine nucleotide-binding protein subunit alpha-11 [K04635]
  MAP2K2 (103681834): dual specificity mitogen-activated protein kinase kinase 2 [K04369; EC 2.7.12.2]
  CALML6 (103682041): calmodulin-like protein 6 [K02183]
  PRKACA (103682183): cAMP-dependent protein kinase catalytic subunit alpha [K04345; EC 2.7.11.11]
  103682377: calcitonin [K12332]
  MYL6B (103682598): myosin light chain 6B [K12751]
  MYL6 (103682613): myosin light polypeptide 6 isoform X1 [K12751]
  121099746: 1-phosphatidylinositol 4,5-bisphosphate phosphodiesterase beta-2 isoform X1 [K05858; EC 3.1.4.11]
  121104344: LOW QUALITY PROTEIN: rho guanine nucleotide exchange factor 11-like [K12331]

Compounds on the reference map, across all species
Calcium cation; Diacylglycerol; Adenosine; Arachidonate; Potassium cation; Nitric oxide; L-Noradrenaline; 3',5'-Cyclic AMP; 3',5'-Cyclic GMP; D-myo-Inositol 1,4,5-trisphosphate; Prostaglandin I2; 20-HETE; 5,6-EET; 8,9-EET; 11,12-EET; 14,15-EET

The pathway described above: Vascular smooth muscle contraction - Ursus maritimus (polar bear)
KEGG pathway umr04270
Class: Organismal Systems > Circulatory system

The vascular smooth muscle cell (VSMC) is a highly specialized cell whose principal function is contraction. On contraction, VSMCs shorten, thereby decreasing the diameter of a blood vessel to regulate the blood flow and pressure. The principal mechanisms that regulate the contractile state of VSMCs are changes in cytosolic Ca2+ concentration ([Ca2+]c). In response to vasoconstrictor stimuli, Ca2+ is mobilized from intracellular stores and/or the extracellular space to increase [Ca2+]c in VSMCs. The increase in [Ca2+]c, in turn, activates the Ca2+-CaM-MLCK pathway and stimulates MLC20 phosphorylation, leading to myosin-actin interactions and, hence, the development of contractile force. The sensitivity of contractile myofilaments or MLC20 phosphorylation to Ca2+ can be secondarily modulated by other signaling pathways. During receptor stimulation, the contractile force is greatly enhanced by the inhibition of myosin phosphatase. Rho/Rho kinase, PKC, and arachidonic acid have been proposed to play a pivotal role in this enhancement. The signaling events that mediate relaxation include the removal of a contractile agonist (passive relaxation) and activation of cyclic nucleotide-dependent signaling pathways in the continued presence of a contractile agonist (active relaxation). Active relaxation occurs through the inhibition of both Ca2+ mobilization and myofilament Ca2+ sensitivity in VSMCs.

Related pathways
  Arachidonic acid metabolism; Calcium signaling pathway
